Betaine biosynthesis via choline pathway in Naja naja

Class: Amine and polyamine biosynthesis. Proteins placed by automatic annotation (unreviewed entries).

Sub-pathway: betaine aldehyde from choline (cytochrome c reductase route)
Step 1 of 1: choline dehydrogenase (EC 1.1.99.1). Genes: CHDH (A0A8C7E6J5)
  choline + A = betaine aldehyde + AH2 [RHEA:17433]
